MapMan bin: Chromatin organisation > post-translational histone modification > histone lysine methylation > COMPASS histone trimethylation complex
Species: Spirodela polyrhiza
Database: MapMan bin assignment (PLAZA 5.0)
Identifier: 12.3.3.1
Parent bin: Chromatin organisation > post-translational histone modification > histone lysine methylation
Child terms with annotated genes: Chromatin organisation > post-translational histone modification > histone lysine methylation > COMPASS histone trimethylation complex > component ASH2 (1); Chromatin organisation > post-translational histone modification > histone lysine methylation > COMPASS histone trimethylation complex > component RBL (1); Chromatin organisation > post-translational histone modification > histone lysine methylation > COMPASS histone trimethylation complex > component WDR5 (2); Chromatin organisation > post-translational histone modification > histone lysine methylation > COMPASS histone trimethylation complex > auxiliary component S2Lb (1)

Chromatin organisation > post-translational histone modification > histone lysine methylation > COMPASS histone trimethylation complex > component ASH2 (1):
- Spipo22G0002300

Chromatin organisation > post-translational histone modification > histone lysine methylation > COMPASS histone trimethylation complex > component RBL (1):
- Spipo2G0094500

Chromatin organisation > post-translational histone modification > histone lysine methylation > COMPASS histone trimethylation complex > component WDR5 (2):
- Spipo2G0106900
- Spipo9G0012500

Chromatin organisation > post-translational histone modification > histone lysine methylation > COMPASS histone trimethylation complex > auxiliary component S2Lb (1):
- Spipo16G0020800
